Organism: Mycobacterium heidelbergense. Proteins placed by automatic annotation (unreviewed entries).

Member: UDP-N-acetylglucosamine diphosphorylase (EC 2.7.7.23); glucosamine-1-phosphate N-acetyltransferase (EC 2.3.1.157). Genes: glmU (BST25_08540, A0A1X0DQG9)
  N-acetyl-alpha-D-glucosamine 1-phosphate + UTP + H(+) = UDP-N-acetyl-alpha-D-glucosamine + diphosphate [RHEA:13509]
  alpha-D-glucosamine 1-phosphate + acetyl-CoA = N-acetyl-alpha-D-glucosamine 1-phosphate + CoA + H(+) [RHEA:13725]

Pathway: LPS lipid A biosynthesis (bacterial outer membrane biogenesis) in Mycobacterium heidelbergense.
